# Ribosome biogenesis in eukaryotes - Candidatus Blochmanniella vafra
KEGG pathway bva03008
Organism: Candidatus Blochmanniella vafra (Prokaryotes > Bacteria > Enterobacteria > Blochmanniella)
Derived from the reference map by orthology, which does not show that the pathway is active here.
Class: Genetic Information Processing > Translation

Ribosomes are the cellular factories responsible for making proteins. In eukaryotes, ribosome biogenesis involves the production and correct assembly of four rRNAs and about 80 ribosomal proteins. It requires hundreds of factors not present in the mature particle. In the absence of these proteins, ribosome biogenesis is stalled and cell growth is terminated even under optimal growth conditions. The primary pre-rRNA transcript is assembled into the 90S pre-ribosome, which contains both 40S and 60S assembly factors. Within this complex, the pre-rRNA is cleaved. pre-60S ribosomes are subjected to several sequential processing steps in the nucleoplasm involving numerous assembly intermediates before it is exported to the cytoplasm and matured into the 60S ribosomal subunit. The pre-40S ribosome is matured to the small ribosomal subunit in the cytoplasm by cleavage.

Genes
  rnc (BVAF_542): ribonuclease III [K03685; EC 3.1.26.3]
  orn (BVAF_075): oligoribonuclease [K13288; EC 3.1.-.-]
